AGORA2 Bacteroides sp 1 1 6: Fructose and mannose metabolism
Organism: Bacteroides sp 1 1 6
15 reactions and 18 genes.

1. D-Fructose 1-Phosphate D-Glyceraldehyde-3-Phosphate-Lyase (FBA2), EC 4.1.2.13
   D-Fructose 1-phosphate ⇌ Dihydroxyacetone phosphate + D-Glyceraldehyde  (cytosol)
   Genes: 469586.3.peg.4148
   Rhea 30854; KEGG R02568; MetaNetX MNXR99460

2. L-fuculose 1-phosphate aldolase (FCLPA), EC 4.1.2.17
   L-Fuculose 1-phosphate ⇌ Dihydroxyacetone phosphate + (S)-lactaldehyde  (cytosol)
   Genes: 469586.3.peg.1093
   MetaNetX MNXR82812

3. Rhamnulose-1-phosphate aldolase (RMPA), EC 4.1.2.19
   L-Rhamnulose 1-phosphate ⇌ Dihydroxyacetone phosphate + (S)-lactaldehyde  (cytosol)
   Genes: 469586.3.peg.3564
   MetaNetX MNXR84117

4. L-fucose isomerase (FCI), EC 5.3.1.25
   L-fucose ⇌ L-fuculose  (cytosol)
   Genes: 469586.3.peg.1092
   MetaNetX MNXR2192

5. L-fuculokinase (FCLK), EC 2.7.1.51
   ATP + L-fuculose → ADP + L-Fuculose 1-phosphate + H+  (cytosol)
   Genes: 469586.3.peg.1094
   MetaNetX MNXR2193

6. GDP-L-Fucose Synthase (GFUCS), EC 1.1.1.271
   GDP-4-dehydro-6-deoxy-alpha-D-mannose(2-) + H+ + NADPH → GDP-L-fucose(2-) + NADP+  (cytosol)
   Genes: 469586.3.peg.183 or 469586.3.peg.51
   Rhea 18888; KEGG R05692; MetaNetX MNXR100108

7. Hexokinase (D-Mannose:ATP) (HEX4), EC 2.7.1.1, 2.7.1.7
   ATP + D-Mannose → ADP + H+ + D-Mannose 6-phosphate  (cytosol)
   Rhea 11031; KEGG R01326; MetaNetX MNXR95795

8. Mannose-6-Phosphate Isomerase (MAN6PI), EC 5.3.1.8
   D-Mannose 6-phosphate ⇌ D-Fructose 6-phosphate  (cytosol)
   Genes: 469586.3.peg.1144
   KEGG R01819; MetaNetX MNXR101382

9. Mannose-1-Phosphate Guanylyltransferase (GDP) (MAN1PT2), EC 2.7.7.22
   GDP + H+ + D-Mannose 1-phosphate → GDP-alpha-D-mannose(2-) + phosphate  (cytosol)
   Genes: 469586.3.peg.1559 or 469586.3.peg.986
   Rhea 12908; KEGG R00883; MetaNetX MNXR101376

10. Alpha-galactosidase (EC 3.2.1.22) (MANA4)
   H2O + mannotriose (beta-1,4) ⇌ D-Galactose + Melibiose  (cytosol)
   Genes: 469586.3.peg.1240 or 469586.3.peg.1444 or 469586.3.peg.1610 or (469586.3.peg.1935 and 469586.3.peg.1937)
   MetaNetX MNXR79744

11. D-psicose 3-epimerase (PSICSE)
   D-Psicose ⇌ D-Fructose  (cytosol)

12. Hexokinase (D-Fructose:ATP) (HEX7), EC 2.7.1.1, 2.7.1.4
   ATP + D-Fructose → ADP + D-Fructose 6-phosphate + H+  (cytosol)
   KEGG R00867; MetaNetX MNXR100614

13. xylose isomerase (XYLI2), EC 5.3.1.5
   D-glucose ⇌ D-Fructose  (cytosol)
   Genes: 469586.3.peg.672
   MetaNetX MNXR93649

14. L-rhamnose isomerase (RMI), EC 5.3.1.14
   L-Rhamnose ⇌ L-Rhamnulose  (cytosol)
   Genes: 469586.3.peg.3562
   MetaNetX MNXR4630

15. rhamnulokinase (RMK), EC 2.7.1.5
   ATP + L-Rhamnulose → ADP + H+ + L-Rhamnulose 1-phosphate  (cytosol)
   Genes: 469586.3.peg.3561
   MetaNetX MNXR4631

Genes: 469586.3.peg.4148, 469586.3.peg.1092, 469586.3.peg.1094, 469586.3.peg.1093, 469586.3.peg.183, 469586.3.peg.51, 469586.3.peg.1559, 469586.3.peg.986, 469586.3.peg.1144, 469586.3.peg.1240, 469586.3.peg.1444, 469586.3.peg.1610, 469586.3.peg.1935, 469586.3.peg.1937, 469586.3.peg.3562, 469586.3.peg.3561, 469586.3.peg.3564, 469586.3.peg.672